A KEGG organism pathway
Organism: Comamonas thiooxydans (Prokaryotes > Bacteria > Betaproteobacteria > Comamonas)
Genes are placed on KEGG's reference pathway by orthology. The organism may not use every step.

[Reaction sequence 1 (genes listed for only part of it)]
Step 1: D-Erythrose 4-phosphate <=> 4-Phospho-D-erythronate. Reaction R01825. No gene is listed for this step.
Step 2: 4-Phospho-D-erythronate <=> 2-Oxo-3-hydroxy-4-phosphobutanoate. Reaction R04210. No gene is listed for this step.
Step 3: 2-Oxo-3-hydroxy-4-phosphobutanoate <=> O-Phospho-4-hydroxy-L-threonine. O-Phospho-4-hydroxy-L-threonine + 2-Oxoglutarate <=> 2-Oxo-3-hydroxy-4-phosphobutanoate + L-Glutamate (R05085, EC 2.6.1.52). Catalysed by phosphoserine aminotransferase: CtCNB1_1430.
Step 4: O-Phospho-4-hydroxy-L-threonine => 2-Amino-3-oxo-4-phosphonooxybutyrate. O-Phospho-4-hydroxy-L-threonine + NAD+ <=> 2-Amino-3-oxo-4-phosphonooxybutyrate + NADH + H+ (R05681, EC 1.1.1.262). Catalysed by 4-hydroxythreonine-4-phosphate dehydrogenase: CtCNB1_0745, CtCNB1_3910.
Step 5: 2-Amino-3-oxo-4-phosphonooxybutyrate => 3-Amino-2-oxopropyl phosphate. 2-Amino-3-oxo-4-phosphonooxybutyrate <=> 3-Amino-2-oxopropyl phosphate + CO2 (R07406, EC 1.1.1.262). Catalysed by 4-hydroxythreonine-4-phosphate dehydrogenase: CtCNB1_0745, CtCNB1_3910.
Step 6: 3-Amino-2-oxopropyl phosphate => Pyridoxine phosphate. 3-Amino-2-oxopropyl phosphate + 1-Deoxy-D-xylulose 5-phosphate <=> Pyridoxine phosphate + Orthophosphate + 2 H2O (R05838, EC 2.6.99.2). Catalysed by pyridoxine 5-phosphate synthase: CtCNB1_0984.
Step 7: Pyridoxine phosphate => Pyridoxal phosphate. Pyridoxine phosphate + Oxygen <=> Hydrogen peroxide + Pyridoxal phosphate (R00278, EC 1.4.3.5). Catalysed by pyridoxamine 5'-phosphate oxidase: CtCNB1_2290, CtCNB1_2566.

[Further reactions]
O-Phospho-4-hydroxy-L-threonine => 4-Hydroxy-L-threonine. O-Phospho-4-hydroxy-L-threonine + H2O <=> 4-Hydroxy-L-threonine + Orthophosphate (R05086, EC 4.2.3.1). Catalysed by threonine synthase: CtCNB1_1025.
Pyridoxal => Pyridoxal phosphate. ATP + Pyridoxal <=> ADP + Pyridoxal phosphate (R00174, EC 2.7.1.35). Catalysed by pyridoxine kinase: CtCNB1_1170.
Pyridoxine <=> Pyridoxal. Pyridoxine + Oxygen <=> Pyridoxal + Hydrogen peroxide (R01711, EC 1.4.3.5). Catalysed by pyridoxamine 5'-phosphate oxidase: CtCNB1_2290, CtCNB1_2566.
Pyridoxine => Pyridoxine phosphate. ATP + Pyridoxine <=> ADP + Pyridoxine phosphate (R01909, EC 2.7.1.35). Catalysed by pyridoxine kinase: CtCNB1_1170.
Pyridoxamine phosphate => Pyridoxal phosphate. Pyridoxamine phosphate + H2O + Oxygen <=> Pyridoxal phosphate + Ammonia + Hydrogen peroxide (R00277, EC 1.4.3.5). Catalysed by pyridoxamine 5'-phosphate oxidase: CtCNB1_2290, CtCNB1_2566.
Pyridoxamine <=> Pyridoxal. Pyridoxamine + H2O + Oxygen <=> Pyridoxal + Ammonia + Hydrogen peroxide (R01710, EC 1.4.3.5). Catalysed by pyridoxamine 5'-phosphate oxidase: CtCNB1_2290, CtCNB1_2566.
Pyridoxamine => Pyridoxamine phosphate. ATP + Pyridoxamine <=> ADP + Pyridoxamine phosphate (R02493, EC 2.7.1.35). Catalysed by pyridoxine kinase: CtCNB1_1170.

The pathway described above: Vitamin B6 metabolism - Comamonas thiooxydans
KEGG pathway ctt00750
Class: Metabolism > Metabolism of cofactors and vitamins
